Organism: Rattus norvegicus (translated from human by orthology)
Evidence: text mining, prediction, high-throughput screens or automatic expansion of pathway diagrams; not curated as such by hand

Text-mined or predicted regulation:
- Transcription factors without a cited paper, each regulates transcription of [this gene product]: A0A8I5ZMQ8, A6IHU9, Esr1, Fos, Foxa1, Foxp1, Gata2, Hnf4a, Mitf [PAZAR, DoRothEA confidence D]

Target: Rab3c
Identifier: P62824
Protein name: Ras-related protein Rab-3C